EMBL GEMs Parageobacillus thermoglucosidasius DSM 2542: Glycerophospholipid metabolism
Organism: Parageobacillus thermoglucosidasius DSM 2542
88 reactions and 12 genes.
The model file names no subsystems; reactions are grouped by the subsystem or pathway that their identifiers have in BiGG, VMH, KEGG or MetaCyc, so a group may be only a fragment of its pathway.

reaction | equation | compartment | EC | gene rule | PMID
Acyl-(acyl carrier protein):phosphate acyltransferase (C12:0) | Dodecanoyl-ACP (n-C12:0ACP) + H+ + Phosphate => Acyl carrier protein + Dodecanoly-phosphate (n-C12:0) | cytosol | - | plsX | -
Acyl-phosphate:glycerol-3-phosphate acyltransferase (C12:0) | Dodecanoly-phosphate (n-C12:0) + Glycerol 3-phosphate => 1-dodecanoyl-sn-glycerol 3-phosphate + H+ + Phosphate | cytosol | - | plsY | -
1-tetradecanoyl-sn-glycerol 3-phosphate O-acyltransferase (n-C12:0) | 1-dodecanoyl-sn-glycerol 3-phosphate + Dodecanoyl-ACP (n-C12:0ACP) => Acyl carrier protein + 1,2-didodecanoyl-sn-glycerol 3-phosphate | cytosol | 2.3.1.51 | - | -
CDP-diacylglycerol synthetase (n-C12:0) | CTP + H+ + 1,2-didodecanoyl-sn-glycerol 3-phosphate => CDP-1,2-didodecanoylglycerol + Diphosphate | cytosol | 2.7.7.41 | BCV53_RS18245 | -
Phosphatidylserine syntase (n-C12:0) | CDP-1,2-didodecanoylglycerol + L-Serine => CMP + H+ + Phosphatidylserine (didodecanoyl, n-C12:0) | cytosol | 2.7.8.8 | pssA | -
Phosphatidylserine decarboxylase (n-C12:0) | H+ + Phosphatidylserine (didodecanoyl, n-C12:0) => CO2 + Phosphatidylethanolamine (didodecanoyl, n-C12:0) | cytosol | 4.1.1.65 | - | -
Phosphatidate phosphatase (n-C12:0) | H2O + 1,2-didodecanoyl-sn-glycerol 3-phosphate => 1,2-Diacyl-sn-glycerol (didodecanoyl, n-C12:0) + Phosphate | cytosol | - | - | -
Diacylglycerol kinase (n-C12:0) | 1,2-Diacyl-sn-glycerol (didodecanoyl, n-C12:0) + ATP => ADP + H+ + 1,2-didodecanoyl-sn-glycerol 3-phosphate | cytosol | - | BCV53_RS16970 or BCV53_RS05320 | -
Acyl-(acyl carrier protein):phosphate acyltransferase (C14:0) | H+ + Myristoyl-ACP (n-C14:0ACP) + Phosphate => Acyl carrier protein + Tetradecanoyl-phosphate (n-C14:0) | cytosol | - | plsX | -
Acyl-phosphate:glycerol-3-phosphate acyltransferase (C14:0) | Glycerol 3-phosphate + Tetradecanoyl-phosphate (n-C14:0) => 1-tetradecanoyl-sn-glycerol 3-phosphate + H+ + Phosphate | cytosol | - | plsY | -
1-tetradecanoyl-sn-glycerol 3-phosphate O-acyltransferase (n-C14:0) | 1-tetradecanoyl-sn-glycerol 3-phosphate + Myristoyl-ACP (n-C14:0ACP) => Acyl carrier protein + 1,2-ditetradecanoyl-sn-glycerol 3-phosphate | cytosol | 2.3.1.51 | - | -
CDP-diacylglycerol synthetase (n-C14:0) | CTP + H+ + 1,2-ditetradecanoyl-sn-glycerol 3-phosphate => CDP-1,2-ditetradecanoylglycerol + Diphosphate | cytosol | 2.7.7.41 | BCV53_RS18245 | -
Phosphatidylserine syntase (n-C14:0) | CDP-1,2-ditetradecanoylglycerol + L-Serine => CMP + H+ + Phosphatidylserine (ditetradecanoyl, n-C14:0) | cytosol | - | pssA | -
Phosphatidylserine decarboxylase (n-C14:0) | H+ + Phosphatidylserine (ditetradecanoyl, n-C14:0) => CO2 + Phosphatidylethanolamine (ditetradecanoyl, n-C14:0) | cytosol | - | - | -
Phosphatidate phosphatase (n-C14:0) | H2O + 1,2-ditetradecanoyl-sn-glycerol 3-phosphate => 1,2-Diacyl-sn-glycerol (ditetradecanoyl, n-C14:0) + Phosphate | cytosol | - | - | -
Diacylglycerol kinase (n-C14:0) | 1,2-Diacyl-sn-glycerol (ditetradecanoyl, n-C14:0) + ATP => ADP + H+ + 1,2-ditetradecanoyl-sn-glycerol 3-phosphate | cytosol | - | BCV53_RS16970 or BCV53_RS05320 | -
Acyl-(acyl carrier protein):phosphate acyltransferase (C14:1) | H+ + Phosphate + Cis-tetradec-7-enoyl-[acyl-carrier protein] (n-C14:1) => Acyl carrier protein + Tetradecanoyl-phosphate (n-C14:1) | cytosol | - | plsX | -
Acyl-phosphate:glycerol-3-phosphate acyltransferase (C14:1) | Glycerol 3-phosphate + Tetradecanoyl-phosphate (n-C14:1) => 1-tetradec-7-enoyl-sn-glycerol 3-phosphate + H+ + Phosphate | cytosol | - | plsY | -
1-tetradec-7-enoyl-sn-glycerol 3-phosphate O-acyltransferase (n-C14:1) | 1-tetradec-7-enoyl-sn-glycerol 3-phosphate + Cis-tetradec-7-enoyl-[acyl-carrier protein] (n-C14:1) => Acyl carrier protein + 1,2-ditetradec-7-enoyl-sn-glycerol 3-phosphate | cytosol | 2.3.1.51 | - | -
Acylphosphatase (C14:1) | H2O + Tetradecanoyl-phosphate (n-C14:1) => 2 H+ + Phosphate + Tetradecenoate (n-C14:1) | cytosol | - | - | -
2-acyl-glycerophospho-ethanolamine acyltransferase (n-C14:1) | 2-Acyl-sn-glycero-3-phosphoethanolamine (n-C14:1) + ATP + Tetradecenoate (n-C14:1) => AMP + Phosphatidylethanolamine (ditetradec-7-enoyl, n-C14:1) + Diphosphate | cytosol | - | - | -
Acyl-(acyl carrier protein):phosphate acyltransferase (C16:0) | H+ + Palmitoyl-ACP (n-C16:0ACP) + Phosphate => Acyl carrier protein + Hexadecanoyl-phosphate (n-C16:0) | cytosol | - | plsX | -
Acyl-phosphate:glycerol-3-phosphate acyltransferase (C16:0) | Glycerol 3-phosphate + Hexadecanoyl-phosphate (n-C16:0) => 1-hexadecanoyl-sn-glycerol 3-phosphate + H+ + Phosphate | cytosol | - | plsY | -
1-hexadecanoyl-sn-glycerol 3-phosphate O-acyltransferase (n-C16:0) | 1-hexadecanoyl-sn-glycerol 3-phosphate + Palmitoyl-ACP (n-C16:0ACP) => Acyl carrier protein + 1,2-dihexadecanoyl-sn-glycerol 3-phosphate | cytosol | 2.3.1.51 | BCV53_RS15745 | -
CDP-diacylglycerol synthetase (n-C16:0) | CTP + H+ + 1,2-dihexadecanoyl-sn-glycerol 3-phosphate => CDP-1,2-dihexadecanoylglycerol + Diphosphate | cytosol | 2.7.7.41 | BCV53_RS18245 | -
CDPPT160 | CDP-1,2-dihexadecanoylglycerol + Myo-Inositol => CMP + H+ + Phosphatidyl 1D myo inositol | cytosol | - | - | -
Phosphatidylserine syntase (n-C16:0) | CDP-1,2-dihexadecanoylglycerol + L-Serine => CMP + H+ + Phosphatidylserine (dihexadecanoyl, n-C16:0) | cytosol | 2.7.8.8 | pssA | -
Phosphatidylserine decarboxylase (n-C16:0) | H+ + Phosphatidylserine (dihexadecanoyl, n-C16:0) => CO2 + Phosphatidylethanolamine (dihexadecanoyl, n-C16:0) | cytosol | 4.1.1.65 | - | -
Acyl-(acyl carrier protein):phosphate acyltransferase (C16:1) | H+ + Cis-hexadec-9-enoyl-[acyl-carrier protein] (n-C16:1) + Phosphate => Acyl carrier protein + Hexadecanoyl-phosphate (n-C16:1) | cytosol | - | plsX | -
Acyl-phosphate:glycerol-3-phosphate acyltransferase (C16:1) | Glycerol 3-phosphate + Hexadecanoyl-phosphate (n-C16:1) => 1-hexadec-9-enoyl-sn-glycerol 3-phosphate + H+ + Phosphate | cytosol | - | plsY | -
1-hexadec-7-enoyl-sn-glycerol 3-phosphate O-acyltransferase (n-C16:1) | 1-hexadec-9-enoyl-sn-glycerol 3-phosphate + Cis-hexadec-9-enoyl-[acyl-carrier protein] (n-C16:1) => Acyl carrier protein + 1,2-dihexadec-9-enoyl-sn-glycerol 3-phosphate | cytosol | 2.3.1.51 | BCV53_RS15745 | -
CDP-diacylglycerol synthetase (n-C16:1) | CTP + H+ + 1,2-dihexadec-9-enoyl-sn-glycerol 3-phosphate => CDP-1,2-dihexadec-9-enoylglycerol + Diphosphate | cytosol | 2.7.7.41 | BCV53_RS18245 | -
Phosphatidylserine syntase (n-C16:1) | CDP-1,2-dihexadec-9-enoylglycerol + L-Serine => CMP + H+ + Phosphatidylserine (dihexadec-9-enoyl, n-C16:1) | cytosol | 2.7.8.8 | pssA | -
Phosphatidylserine decarboxylase (n-C16:1) | H+ + Phosphatidylserine (dihexadec-9-enoyl, n-C16:1) => CO2 + Phosphatidylethanolamine (dihexadec-9enoyl, n-C16:1) | cytosol | 4.1.1.65 | - | -
Acyl-(acyl carrier protein):phosphate acyltransferase (C18:0) | H+ + Octadecanoyl-ACP (n-C18:0ACP) + Phosphate => Acyl carrier protein + Octadecanoyl-phosphate (n-C18:0) | cytosol | - | plsX | -
Acyl-phosphate:glycerol-3-phosphate acyltransferase (C18:0) | Glycerol 3-phosphate + Octadecanoyl-phosphate (n-C18:0) => 1-octadecanoyl-sn-glycerol 3-phosphate + H+ + Phosphate | cytosol | - | plsY | -
1-octadecanoyl-sn-glycerol 3-phosphate O-acyltransferase (n-C18:0) | 1-octadecanoyl-sn-glycerol 3-phosphate + Octadecanoyl-ACP (n-C18:0ACP) => Acyl carrier protein + 1,2-dioctadecanoyl-sn-glycerol 3-phosphate | cytosol | 2.3.1.51 | BCV53_RS15745 | -
CDP-diacylglycerol synthetase (n-C18:0) | CTP + H+ + 1,2-dioctadecanoyl-sn-glycerol 3-phosphate => CDP-1,2-dioctadecanoylglycerol + Diphosphate | cytosol | 2.7.7.41 | BCV53_RS18245 | -
Phosphatidylglycerol synthase (n-C18:0) | CDP-1,2-dioctadecanoylglycerol + Glycerol 3-phosphate => CMP + H+ + Phosphatidylglycerophosphate (dioctadecanoyl, n-C18:0) | cytosol | 2.7.8.5 | - | -
Phosphatidylserine syntase (n-C18:0) | CDP-1,2-dioctadecanoylglycerol + L-Serine => CMP + H+ + Phosphatidylserine (dioctadecanoyl, n-C18:0) | cytosol | 2.7.8.8 | pssA | -
Phosphatidylserine decarboxylase (n-C18:0) | H+ + Phosphatidylserine (dioctadecanoyl, n-C18:0) => CO2 + Phosphatidylethanolamine (dioctadecanoyl, n-C18:0) | cytosol | 4.1.1.65 | - | -
Acyl-(acyl carrier protein):phosphate acyltransferase (C18:1) | H+ + Cis-octadec-11-enoyl-[acyl-carrier protein] (n-C18:1) + Phosphate => Acyl carrier protein + Octadecanoyl-phosphate (n-C18:1) | cytosol | - | plsX | -
Acyl-phosphate:glycerol-3-phosphate acyltransferase (C18:1) | Glycerol 3-phosphate + Octadecanoyl-phosphate (n-C18:1) => 1-octadec-11-enoyl-sn-glycerol 3-phosphate + H+ + Phosphate | cytosol | - | plsY | -
1-octadec-7-enoyl-sn-glycerol 3-phosphate O-acyltransferase (n-C18:1) | 1-octadec-11-enoyl-sn-glycerol 3-phosphate + Cis-octadec-11-enoyl-[acyl-carrier protein] (n-C18:1) => Acyl carrier protein + 1,2-dioctadec-11-enoyl-sn-glycerol 3-phosphate | cytosol | 2.3.1.51 | BCV53_RS15745 | -
CDP-diacylglycerol synthetase (n-C18:1) | CTP + H+ + 1,2-dioctadec-11-enoyl-sn-glycerol 3-phosphate => CDP-1,2-dioctadec-11-enoylglycerol + Diphosphate | cytosol | 2.7.7.41 | BCV53_RS18245 | -
Phosphatidylserine syntase (n-C18:1) | CDP-1,2-dioctadec-11-enoylglycerol + L-Serine => CMP + H+ + Phosphatidylserine (dioctadec-11-enoyl, n-C18:1) | cytosol | 2.7.8.8 | pssA | -
Phosphatidylserine decarboxylase (n-C18:1) | H+ + Phosphatidylserine (dioctadec-11-enoyl, n-C18:1) => CO2 + Phosphatidylethanolamine (dioctadec-11-enoyl, n-C18:1) | cytosol | 4.1.1.65 | - | -
Aldose reductase (acetol) | Acetol + H+ + NADH => (R)-Propane-1,2-diol + NAD+ | cytosol | - | BCV53_RS07750 | -
Diacylglycerol kinase (n-C16:0) | 1,2-Diacyl-sn-glycerol (dihexadecanoyl, n-C16:0) + ATP => ADP + H+ + 1,2-dihexadecanoyl-sn-glycerol 3-phosphate | cytosol | 2.7.1.107 | BCV53_RS16970 or BCV53_RS05320 | -
Glycerophosphodiester phosphodiesterase (Glycerophosphoglycerol) | Glycerophosphoglycerol + H2O => Glycerol + Glycerol 3-phosphate + H+ | cytosol | 3.1.4.46 | BCV53_RS11855 | -
Glycerol-3-phosphate acyltransferase (C12:0) | Dodecanoyl-ACP (n-C12:0ACP) + Glycerol 3-phosphate => 1-dodecanoyl-sn-glycerol 3-phosphate + Acyl carrier protein | cytosol | 2.3.1.15 | plsX | -
Glycerol-3-phosphate acyltransferase (C14:0) | Glycerol 3-phosphate + Myristoyl-ACP (n-C14:0ACP) => 1-tetradecanoyl-sn-glycerol 3-phosphate + Acyl carrier protein | cytosol | 2.3.1.15 | plsX | -
Glycerol-3-phosphate acyltransferase (C16:0) | Glycerol 3-phosphate + Palmitoyl-ACP (n-C16:0ACP) => 1-hexadecanoyl-sn-glycerol 3-phosphate + Acyl carrier protein | cytosol | 2.3.1.15 | plsY or plsX | -
Glycerol-3-phosphate acyltransferase (C16:1) | Glycerol 3-phosphate + Cis-hexadec-9-enoyl-[acyl-carrier protein] (n-C16:1) => 1-hexadec-9-enoyl-sn-glycerol 3-phosphate + Acyl carrier protein | cytosol | 2.3.1.15 | plsY or plsX | -
Glycerol-3-phosphate acyltransferase (C18:0) | Glycerol 3-phosphate + Octadecanoyl-ACP (n-C18:0ACP) => 1-octadecanoyl-sn-glycerol 3-phosphate + Acyl carrier protein | cytosol | 2.3.1.15 | plsY or plsX | -
Glycerol-3-phosphate acyltransferase (C18:1) | Glycerol 3-phosphate + Cis-octadec-11-enoyl-[acyl-carrier protein] (n-C18:1) => 1-octadec-11-enoyl-sn-glycerol 3-phosphate + Acyl carrier protein | cytosol | 2.3.1.15 | plsY or plsX | -
Glycerol-3-phosphate dehydrogenase (NAD) | Glycerol 3-phosphate + NAD+ <=> Dihydroxyacetone phosphate + H+ + NADH | cytosol | 1.1.1.94 | WP_042384052.1 | -
Glycerol 3 phosphate dehydrogenase  menaquinone 7 | Glycerol 3-phosphate + Menaquinone 7 => Dihydroxyacetone phosphate + Menaquinol 7 | cytosol | - | BCV53_RS15365 | -
Lysophospholipase L2 (2-acylglycerophosphotidate, n-C14:0) | 2-tetradecanoyl-sn-glycerol 3-phosphate + H2O => Glycerol 3-phosphate + 2 H+ + Tetradecanoate (n-C14:0) | cytosol | 3.1.1.5 | - | -
Lysophospholipase L2 (2-acylglycerophosphotidate, n-C16:0) | 2-hexadecanoyl-sn-glycerol 3-phosphate + H2O => Glycerol 3-phosphate + 2 H+ + Hexadecanoate (n-C16:0) | cytosol | 3.1.1.5 | - | -
Lysophospholipase L2 (2-acylglycerophosphotidate, n-C16:1) | 2-hexadec-9-enoyl-sn-glycerol 3-phosphate + H2O => Glycerol 3-phosphate + 2 H+ + Hexadecenoate (n-C16:1) | cytosol | - | - | -
Lysophospholipase L2 (2-acylglycerophosphoethanolamine, n-C16:0) | 2-Acyl-sn-glycero-3-phosphoethanolamine (n-C16:0) + H2O => Sn-Glycero-3-phosphoethanolamine + H+ + Hexadecanoate (n-C16:0) | cytosol | 3.1.1.5 | BCV53_RS18605 | -
Glycerophosphodiester phosphodiesterase (Glycerophosphoethanolamine) | Sn-Glycero-3-phosphoethanolamine + H2O => Ethanolamine + Glycerol 3-phosphate + H+ | cytosol | 3.1.4.46 | BCV53_RS11855 | -
Lysophospholipase L2 (2-acylglycerophosphoethanolamine, n-C16:1) | 2-Acyl-sn-glycero-3-phosphoethanolamine (n-C16:1) + H2O => Sn-Glycero-3-phosphoethanolamine + H+ + Hexadecenoate (n-C16:1) | cytosol | - | - | -
Lysophospholipase L2 (2-acylglycerophosphoethanolamine, n-C18:0) | 2-Acyl-sn-glycero-3-phosphoethanolamine (n-C18:0) + H2O => Sn-Glycero-3-phosphoethanolamine + H+ + Octadecanoate (n-C18:0) | cytosol | 3.1.1.5 | BCV53_RS18605 | -
Phosphatidylglycerol phosphate phosphatase (periplasm, n-C18:0) | H2O + Phosphatidylglycerophosphate (dioctadecanoyl, n-C18:0) => Phosphatidylglycerol (dioctadecanoyl, n-C18:0) + Phosphate | periplasm | 3.1.3.27 | - | -
Phospholipase A2 (phosphatidylglycerol, n-C18:0) (periplasm) | H2O + Phosphatidylglycerol (dioctadecanoyl, n-C18:0) => 1-Acyl-sn-glycero-3-phosphoglycerol (n-C18:0) + H+ + Octadecanoate (n-C18:0) | periplasm | - | - | -
Lysophospholipase L1 (2-acylglycerophosphoglycerol, n-C18:0) (periplasm) | 1-Acyl-sn-glycero-3-phosphoglycerol (n-C18:0) + H2O => Glycerophosphoglycerol + H+ + Octadecanoate (n-C18:0) | periplasm | - | - | -
Phospholipase A1 (phosphatidate, n-C14:0) (periplasm) | H2O + 1,2-ditetradecanoyl-sn-glycerol 3-phosphate => 2-tetradecanoyl-sn-glycerol 3-phosphate + Tetradecanoate (n-C14:0) | periplasm | 3.1.1.32 | - | -
Phospholipase A1 (phosphatidate, n-C16:0) (periplasm) | H2O + 1,2-dihexadecanoyl-sn-glycerol 3-phosphate => 2-hexadecanoyl-sn-glycerol 3-phosphate + Hexadecanoate (n-C16:0) | periplasm | 3.1.1.32 | - | -
Phospholipase A1 (phosphatidate, n-C16:1) (periplasm) | H2O + 1,2-dihexadec-9-enoyl-sn-glycerol 3-phosphate => 2-hexadec-9-enoyl-sn-glycerol 3-phosphate + Hexadecenoate (n-C16:1) | periplasm | - | - | -
Phospholipase A1 (phosphatidylethanolamine, n-C14:1) (periplasm) | H2O + Phosphatidylethanolamine (ditetradec-7-enoyl, n-C14:1) => 2-Acyl-sn-glycero-3-phosphoethanolamine (n-C14:1) + H+ + Tetradecenoate (n-C14:1) | periplasm | - | - | -
Phospholipase A1 (phosphatidylethanolamine, n-C16:0) (periplasm) | H2O + Phosphatidylethanolamine (dihexadecanoyl, n-C16:0) => 2-Acyl-sn-glycero-3-phosphoethanolamine (n-C16:0) + H+ + Hexadecanoate (n-C16:0) | periplasm | 3.1.1.32 | - | -
Phospholipase A1 (phosphatidylethanolamine, n-C16:1) (periplasm) | H2O + Phosphatidylethanolamine (dihexadec-9enoyl, n-C16:1) => 2-Acyl-sn-glycero-3-phosphoethanolamine (n-C16:1) + H+ + Hexadecenoate (n-C16:1) | periplasm | - | - | -
Phospholipase A1 (phosphatidylethanolamine, n-C18:0) (periplasm) | H2O + Phosphatidylethanolamine (dioctadecanoyl, n-C18:0) => 2-Acyl-sn-glycero-3-phosphoethanolamine (n-C18:0) + H+ + Octadecanoate (n-C18:0) | periplasm | 3.1.1.32 | - | -
Phospholipase A2 (phosphatidate, n-C12:0) (periplasm) | H2O + 1,2-didodecanoyl-sn-glycerol 3-phosphate => 1-dodecanoyl-sn-glycerol 3-phosphate + Dodecanoate (n-C12:0) + H+ | periplasm | 3.1.1.4 | - | -
Lysophospholipase L1 (2-acylglycerophosphotidate, n-C12:0) (periplasm) | 1-dodecanoyl-sn-glycerol 3-phosphate + H2O => Dodecanoate (n-C12:0) + Glycerol 3-phosphate + H+ | periplasm | 3.1.1.5 | - | -
Phospholipase A2 (phosphatidate, n-C14:1) (periplasm) | H2O + 1,2-ditetradec-7-enoyl-sn-glycerol 3-phosphate => 1-tetradec-7-enoyl-sn-glycerol 3-phosphate + H+ + Tetradecenoate (n-C14:1) | periplasm | 3.1.1.4 | - | -
Lysophospholipase L1 (2-acylglycerophosphotidate, n-C14:1) (periplasm) | 1-tetradec-7-enoyl-sn-glycerol 3-phosphate + H2O => Glycerol 3-phosphate + H+ + Tetradecenoate (n-C14:1) | periplasm | 3.1.1.5 | - | -
Phospholipase A2 (phosphatidate, n-C18:1) (periplasm) | H2O + 1,2-dioctadec-11-enoyl-sn-glycerol 3-phosphate => 1-octadec-11-enoyl-sn-glycerol 3-phosphate + H+ + Octadecenoate (n-C18:1) | periplasm | - | - | -
Lysophospholipase L1 (2-acylglycerophosphotidate, n-C18:1) (periplasm) | 1-octadec-11-enoyl-sn-glycerol 3-phosphate + H2O => Glycerol 3-phosphate + H+ + Octadecenoate (n-C18:1) | periplasm | - | - | -
Phospholipase A2 (phosphatidylethanolamine, n-C12:0) (periplasm) | H2O + Phosphatidylethanolamine (didodecanoyl, n-C12:0) => 1-Acyl-sn-glycero-3-phosphoethanolamine (n-C12:0) + Dodecanoate (n-C12:0) + H+ | periplasm | - | - | -
Lysophospholipase L1 (2-acylglycerophosphoethanolamine, n-C12:0) (periplasm) | 1-Acyl-sn-glycero-3-phosphoethanolamine (n-C12:0) + H2O => Dodecanoate (n-C12:0) + Sn-Glycero-3-phosphoethanolamine + H+ | periplasm | - | - | -
Phospholipase A2 (phosphatidylethanolamine, n-C14:0) (periplasm) | H2O + Phosphatidylethanolamine (ditetradecanoyl, n-C14:0) => 1-Acyl-sn-glycero-3-phosphoethanolamine (n-C14:0) + H+ + Tetradecanoate (n-C14:0) | periplasm | - | - | -
Lysophospholipase L1 (2-acylglycerophosphoethanolamine, n-C14:0) (periplasm) | 1-Acyl-sn-glycero-3-phosphoethanolamine (n-C14:0) + H2O => Sn-Glycero-3-phosphoethanolamine + H+ + Tetradecanoate (n-C14:0) | periplasm | - | - | -
Phospholipase A2 (phosphatidylethanolamine, n-C18:1) (periplasm) | H2O + Phosphatidylethanolamine (dioctadec-11-enoyl, n-C18:1) => 1-Acyl-sn-glycero-3-phosphoethanolamine (n-C18:1) + H+ + Octadecenoate (n-C18:1) | periplasm | - | - | -
Lysophospholipase L1 (2-acylglycerophosphoethanolamine, n-C18:1) (periplasm) | 1-Acyl-sn-glycero-3-phosphoethanolamine (n-C18:1) + H2O => Sn-Glycero-3-phosphoethanolamine + H+ + Octadecenoate (n-C18:1) | periplasm | - | - | -
Sulfite reductase | 5 H+ + 3 NADH + Sulfite => 3 H2O + Hydrogen sulfide + 3 NAD+ | cytosol | - | - | -